# RNA processing > pre-mRNA splicing > spliceosome-associated non-snRNP factor activities > SMU splicing factor complex

Organism: Carica papaya
Source: MapMan bin assignment (PLAZA 5.0)

RNA processing > pre-mRNA splicing > spliceosome-associated non-snRNP factor activities > SMU splicing factor complex > component SMU1 (2):
- Cpa.g.c40110
- Cpa.g.sc20.22

RNA processing > pre-mRNA splicing > spliceosome-associated non-snRNP factor activities > SMU splicing factor complex > component SMU2 (2):
Cpa.g.sc3709.1, Cpa.g.sc82.61

Identifier: 16.2.6.10
Parent bin: RNA processing > pre-mRNA splicing > spliceosome-associated non-snRNP factor activities
Child terms with annotated genes: RNA processing > pre-mRNA splicing > spliceosome-associated non-snRNP factor activities > SMU splicing factor complex > component SMU1 (2); RNA processing > pre-mRNA splicing > spliceosome-associated non-snRNP factor activities > SMU splicing factor complex > component SMU2 (2)
